Organism: Oryza sativa Kitaake
Source: MapMan bin assignment (PLAZA 5.0)

Genes assigned to this bin (4):
OsKitaake05g064700, OsKitaake04g234600, OsKitaake03g323100, OsKitaake01g066900

MapMan bin: Phytohormone action > ethylene > biosynthesis > 1-aminocyclopropane-1-carboxylate (ACC) synthase
Identifier: 11.5.1.1
Parent bin: Phytohormone action > ethylene > biosynthesis
